MapMan bin: RNA biosynthesis > RNA polymerase I-dependent transcription > basal transcription factor (TFIa/RRN3)
Species: Lupinus albus
Database: MapMan bin assignment (PLAZA 5.0)
Identifier: 15.2.1
Parent bin: RNA biosynthesis > RNA polymerase I-dependent transcription

Genes assigned to this bin (2):
- Lalb_Chr05g0229501
- Lalb_Chr09g0334501
